UMP biosynthesis via de novo pathway in Flagellimonas eckloniae

Class: Pyrimidine metabolism. Proteins placed by automatic annotation (unreviewed entries).

Sub-pathway: (S)-dihydroorotate from bicarbonate
Step 1 of 3: carbamoyl-phosphate synthase (glutamine-hydrolyzing) (EC 6.3.5.5); glutaminase (EC 3.5.1.2). Genes: carA (AAY42_16210, A0A0Q1CJR7)
  hydrogencarbonate + L-glutamine + 2 ATP + H2O = carbamoyl phosphate + L-glutamate + 2 ADP + phosphate + 2 H(+) [RHEA:18633]
  L-glutamine + H2O = L-glutamate + NH4(+) [RHEA:15889]
Step 2 of 3: aspartate carbamoyltransferase (EC 2.1.3.2). Genes: pyrB (AAY42_05640, A0A0Q0XKH3)
  carbamoyl phosphate + L-aspartate = N-carbamoyl-L-aspartate + phosphate + H(+) [RHEA:20013]

Sub-pathway: orotate from (S)-dihydroorotate (quinone route)
Step 1 of 1: dihydroorotate dehydrogenase (quinone) (EC 1.3.5.2). Genes: pyrD (AAY42_00090, A0A0Q0XII8)
  (S)-dihydroorotate + a quinone = orotate + a quinol [RHEA:30187]

Sub-pathway: UMP from orotate
Step 1 of 2: orotate phosphoribosyltransferase (EC 2.4.2.10). Genes: pyrE (AAY42_07175, A0A0N8WFU7)
  orotidine 5'-phosphate + diphosphate = orotate + 5-phospho-alpha-D-ribose 1-diphosphate [RHEA:10380]
Step 2 of 2: orotidine-5'-phosphate decarboxylase (EC 4.1.1.23). Genes: AAY42_17425 (A0A0Q1C2K4)
  orotidine 5'-phosphate + H(+) = UMP + CO2 [RHEA:11596]
